1,4-dihydroxy-2-naphthoate biosynthesis in Pseudarthrobacter sulfonivorans

Class: Quinol/quinone metabolism. Proteins placed by automatic annotation (unreviewed entries).

Sub-pathway: 1,4-dihydroxy-2-naphthoate from chorismate
Step 2 of 7: 2-succinyl-5-enolpyruvyl-6-hydroxy-3-cyclohexene-1-carboxylic-acid synthase (EC 2.2.1.9). Genes: menD (AU252_15945, A0A0U3PJA1)
  isochorismate + 2-oxoglutarate + H(+) = 5-enolpyruvoyl-6-hydroxy-2-succinyl-cyclohex-3-ene-1-carboxylate + CO2 [RHEA:25593]
Step 4 of 7: o-succinylbenzoate synthase (EC 4.2.1.113). Genes: menC (AU252_15935, A0A0U3GTG2)
  (1R,6R)-6-hydroxy-2-succinyl-cyclohexa-2,4-diene-1-carboxylate = 2-succinylbenzoate + H2O [RHEA:10196]
Step 6 of 7: 1,4-dihydroxy-2-naphthoyl-CoA synthase (EC 4.1.3.36). Genes: menB (AU252_14925, A0A0U3QRP9)
  2-succinylbenzoyl-CoA + H(+) = 1,4-dihydroxy-2-naphthoyl-CoA + H2O [RHEA:26562]
